# External stimuli response > light > UV-B light

Organism: Phyllostachys edulis
Source: MapMan bin assignment (PLAZA 5.0)

External stimuli response > light > UV-B light > photoreceptor (UVR8) (4):
PH02Gene20788, PH02Gene43090, PH02Gene05217, PH02Gene26532

External stimuli response > light > UV-B light > transcriptional regulator (HY5) (3):
PH02Gene10639, PH02Gene25237, PH02Gene29106

Identifier: 26.1.3
Parent bin: External stimuli response > light
Child terms with annotated genes: External stimuli response > light > UV-B light > photoreceptor (UVR8) (4); External stimuli response > light > UV-B light > transcriptional regulator (HY5) (3)
